One subsystem of EMBL GEMs Nocardia otitidiscaviarum NBRC 14405, a genome-scale metabolic model of Nocardia otitidiscaviarum NBRC 14405: 4 reactions and 3 genes.
The model file names no subsystems; reactions are grouped by the subsystem or pathway that their identifiers have in BiGG, VMH, KEGG or MetaCyc, so a group may be only a fragment of its pathway.

reaction | equation | compartment | EC | gene rule | PMID
4 hydroxyphenylacetate 3 monooxygenase nadh | H+ + Nicotinamide adenine dinucleotide - reduced + O2 + 4-Hydroxyphenylacetate => H2O + Nicotinamide adenine dinucleotide + 3-4-Dihydroxyphenylacetate | cytosol | 1.14.14.9 | WP_039809157.1 | -
3 4 dihydroxyphenylacetate 2 3 dioxygenase | O2 + 3-4-Dihydroxyphenylacetate => H+ + 2-Hydroxy-5-carboxymethylmuconate-Semialdehyde | cytosol | 1.13.11.15 | - | -
4 carboxy 2 hydroxymuconate 6 semialdehyde dehydrogenase | H2O + Nicotinamide adenine dinucleotide + 2-Hydroxy-5-carboxymethylmuconate-Semialdehyde => 2 H+ + Nicotinamide adenine dinucleotide - reduced + 5-Carboxymethyl-2-hydroxymuconate | cytosol | 1.2.1.60 | WP_081592534.1 | -
5 carboxy 2 oxohept 3 enedioate decarboxylation | H+ + 5-Carboxy-2-oxohept-3-enedioate => CO2 + 2-Hydroxyhepta-2-4-dienedioate | cytosol | - | FOH10_RS21760 | -

Genes: WP_081592534.1, WP_039809157.1, FOH10_RS21760

Subsystem: 4 hydroxyphenylacetate catabolism